Biotin biosynthesis in Saccharomycodes ludwigii

Class: Cofactor biosynthesis. Proteins placed by automatic annotation (unreviewed entries).

Other members. Genes: SCODWIG_03257 (A0A376B9Z5), SCODWIG_03258 (A0A376BA15)
